Organism: Geosporobacter subterraneus DSM 17957. Proteins placed by automatic annotation (unreviewed entries).

Sub-pathway: CTP from cytidine
Step 1 of 3: uridine/cytidine kinase (EC 2.7.1.48). Genes: udk (SAMN02745975_00099, A0A1M6BYW2)
  cytidine + ATP = CMP + ADP + H(+) [RHEA:24674]
  uridine + ATP = UMP + ADP + H(+) [RHEA:16825]

Pathway: CTP biosynthesis via salvage pathway (pyrimidine metabolism) in Geosporobacter subterraneus DSM 17957.
